IMP biosynthesis via salvage pathway in Drosophila sechellia

Class: Purine metabolism. Proteins placed by automatic annotation (unreviewed entries).

Sub-pathway: IMP from AMP
Step 1 of 1: AMP deaminase (EC 3.5.4.6). Genes: Dsec\GM17581 (Dsec_GM17581, B4IG82)
  AMP + H2O + H(+) = IMP + NH4(+) [RHEA:14777]
